EMBL GEMs Bifidobacterium crudilactis LMG 23609: Nucleotide Metabolism
Organism: Bifidobacterium crudilactis LMG 23609
3 reactions and 3 genes.
The model file names no subsystems; reactions are grouped by the subsystem or pathway that their identifiers have in BiGG, VMH, KEGG or MetaCyc, so a group may be only a fragment of its pathway.

1. Adenylate kinase (Inorganic triphosphate) (ADK2), EC 2.7.4.3
   AMP + Inorganic triphosphate <=> ADP + Diphosphate  (cytosol)
   Genes: WP_034251580.1

2. CTP synthase  NH3 (CTPS1), EC 6.3.4.2
   ATP + Ammonium + UTP => ADP + CTP + 2 H+ + Phosphate  (cytosol)
   Genes: ACFWT0_RS02820 [WP_034252537_1]

3. 5-Methylcytosine aminohydrolase (MCSNAH), EC 3.5.4.1
   H+ + H2O + 5-Methylcytosine <=> Ammonium + Thymine  (cytosol)
   Genes: WP_034250959.1

Genes: WP_034251580.1, ACFWT0_RS02820, WP_034250959.1